MapMan bin: Protein translocation > endoplasmic reticulum > co-translational insertion system > SRP (signal recognition particle) receptor complex > component SR-beta
Species: Zoysia japonica ssp. nagirizaki
Database: MapMan bin assignment (PLAZA 5.0)
Identifier: 23.3.1.2.2
Parent bin: Protein translocation > endoplasmic reticulum > co-translational insertion system > SRP (signal recognition particle) receptor complex

Genes assigned to this bin (2):
- Zjn_sc00002.1.g02680.1.sm.mkhc
- Zjn_sc00003.1.g08340.1.sm.mkhc
